Organism: Triticum turgidum
Source: MapMan bin assignment (PLAZA 5.0)

Channel component (9):
TRITD5Av1G109490, TRITD1Av1G108260, TRITD1Bv1G109700, TRITD7Av1G029690, TRITD3Bv1G193600, TRITD4Bv1G051780, TRITD4Bv1G143770, TRITD7Av1G029650, TRITD4Av1G155460

Regulator component MICU (4):
TRITD2Av1G215440, TRITD2Bv1G179500, TRITD6Av1G148590, TRITD6Bv1G131040

MapMan bin: Solute transport > channels > MCU calcium uniporter complex
Identifier: 24.3.15
Parent bin: Solute transport > channels
Child terms with annotated genes: Solute transport > channels > MCU calcium uniporter complex > channel component MCU (9); Solute transport > channels > MCU calcium uniporter complex > regulator component MICU (4)
